Organism: Stanieria cyanosphaera PCC 7437, genome GCF_000317575.1 (Cyanobacteriota); 4 of 9 orthologous groups of one pathway present.

- LpxA, Acyl-[acyl carrier protein]--UDP-N-acetylglucosamine O-acyltransferase (COG1043; EC 2.3.1.129): STA7437_RS18375 (WP_245562049.1, 268 aa)
- LpxC, UDP-3-O-acyl-N-acetylglucosamine deacetylase (COG0774; EC 3.5.1.108): STA7437_RS18385 (WP_041620178.1, 276 aa)
- LpxD, UDP-3-O-[3-hydroxymyristoyl] glucosamine N-acyltransferase (COG1044; EC 2.3.1.191): STA7437_RS15475 (WP_015194326.1, 348 aa)
- LpxB, Lipid A disaccharide synthetase (COG0763; EC 2.4.1.182): STA7437_RS14015 (WP_015194044.1, 418 aa), STA7437_RS18370 (WP_015194894.1, 385 aa)
Not found in this genome: LpxK (COG1663), KdsA (COG2877), KdsB (COG1212), KdtA (COG1519), LpxP (COG1560)

Pathway or system: Lipid A biosynthesis.
